Organism: Aaosphaeria arxii CBS 175.79. Proteins placed by automatic annotation (unreviewed entries).

Sub-pathway: L-homoserine from L-aspartate
Step 3 of 3: homoserine dehydrogenase (EC 1.1.1.3). Genes: BU24DRAFT_391462 (A0A6A5XT79)
  L-homoserine + NADP(+) = L-aspartate 4-semialdehyde + NADPH + H(+) [RHEA:15761]

Not placed at a step:
Other members. Genes: BU24DRAFT_421233 (A0A6A5Y058)

Pathway: L-methionine biosynthesis via de novo pathway (amino-acid biosynthesis) in Aaosphaeria arxii CBS 175.79.
